A KEGG organism pathway
Organism: Anas acuta (northern pintail) (Eukaryotes > Animals > Birds > Anseriformes)
Genes are placed on KEGG's reference pathway by orthology. The organism may not use every step.
Only part of this genome's gene assignments is listed here.

## Reactions
* (1R,2S)-Naphthalene 1,2-oxide => (1R)-Hydroxy-(2R)-glutathionyl-1,2-dihydronaphthalene. (1R,2S)-Naphthalene 1,2-oxide + Glutathione <=> (1R)-Hydroxy-(2R)-glutathionyl-1,2-dihydronaphthalene (R07002, EC 2.5.1.18). Catalysed by prostaglandin-H2 D-isomerase / glutathione transferase: HPGDS (137856406); glutathione S-transferase kappa 1: GSTK1 (137865255).
* (1R,2S)-Naphthalene 1,2-oxide => 1,2-Dihydronaphthalene-1,2-diol. (1R,2S)-Naphthalene 1,2-oxide + H2O <=> 1,2-Dihydronaphthalene-1,2-diol (R07013, EC 3.3.2.9). Catalysed by microsomal epoxide hydrolase: EPHX1 (137853596), 137853761.
* (1S,2R)-Naphthalene 1,2-oxide => (1R)-Glutathionyl-(2R)-hydroxy-1,2-dihydronaphthalene. (1S,2R)-Naphthalene 1,2-oxide + Glutathione <=> (1R)-Glutathionyl-(2R)-hydroxy-1,2-dihydronaphthalene (R07003, EC 2.5.1.18). Catalysed by prostaglandin-H2 D-isomerase / glutathione transferase: HPGDS; glutathione S-transferase kappa 1: GSTK1.
* (1S,2R)-Naphthalene 1,2-oxide => (1S)-Hydroxy-(2S)-glutathionyl-1,2-dihydronaphthalene. (1S,2R)-Naphthalene 1,2-oxide + Glutathione <=> (1S)-Hydroxy-(2S)-glutathionyl-1,2-dihydronaphthalene (R07004, EC 2.5.1.18). Catalysed by prostaglandin-H2 D-isomerase / glutathione transferase: HPGDS; glutathione S-transferase kappa 1: GSTK1.
* (1S,2R)-Naphthalene 1,2-oxide => 1,2-Dihydronaphthalene-1,2-diol. (1S,2R)-Naphthalene 1,2-oxide + H2O <=> 1,2-Dihydronaphthalene-1,2-diol (R07014, EC 3.3.2.9). Catalysed by microsomal epoxide hydrolase: EPHX1, 137853761.
* 1-Nitronaphthalene-7,8-oxide => 1-Nitro-7-hydroxy-8-glutathionyl-7,8-dihydronaphthalene. 1-Nitronaphthalene-7,8-oxide + Glutathione <=> 1-Nitro-7-hydroxy-8-glutathionyl-7,8-dihydronaphthalene (R07023, EC 2.5.1.18). Catalysed by prostaglandin-H2 D-isomerase / glutathione transferase: HPGDS; glutathione S-transferase kappa 1: GSTK1.
* 1-Nitronaphthalene-7,8-oxide => 1-Nitro-7-glutathionyl-8-hydroxy-7,8-dihydronaphthalene. 1-Nitronaphthalene-7,8-oxide + Glutathione <=> 1-Nitro-7-glutathionyl-8-hydroxy-7,8-dihydronaphthalene (R07024, EC 2.5.1.18). Catalysed by prostaglandin-H2 D-isomerase / glutathione transferase: HPGDS; glutathione S-transferase kappa 1: GSTK1.
* 1-Nitronaphthalene-5,6-oxide => 1-Nitro-5-hydroxy-6-glutathionyl-5,6-dihydronaphthalene. 1-Nitronaphthalene-5,6-oxide + Glutathione <=> 1-Nitro-5-hydroxy-6-glutathionyl-5,6-dihydronaphthalene (R07025, EC 2.5.1.18). Catalysed by prostaglandin-H2 D-isomerase / glutathione transferase: HPGDS; glutathione S-transferase kappa 1: GSTK1.
* 1-Nitronaphthalene-5,6-oxide => 1-Nitro-5-glutathionyl-6-hydroxy-5,6-dihydronaphthalene. 1-Nitronaphthalene-5,6-oxide + Glutathione <=> 1-Nitro-5-glutathionyl-6-hydroxy-5,6-dihydronaphthalene (R07026, EC 2.5.1.18). Catalysed by prostaglandin-H2 D-isomerase / glutathione transferase: HPGDS; glutathione S-transferase kappa 1: GSTK1.
* 1-Nitronaphthalene-5,6-oxide => 1-Nitro-5,6-dihydroxy-dihydronaphthalene. 1-Nitronaphthalene-5,6-oxide + H2O <=> 1-Nitro-5,6-dihydroxy-dihydronaphthalene (R07027, EC 3.3.2.9). Catalysed by microsomal epoxide hydrolase: EPHX1, 137853761.
* Bromobenzene-3,4-oxide => 3,4-Dihydro-3-hydroxy-4-S-glutathionyl bromobenzene. Bromobenzene-3,4-oxide + Glutathione <=> 3,4-Dihydro-3-hydroxy-4-S-glutathionyl bromobenzene (R07069, EC 2.5.1.18). Catalysed by prostaglandin-H2 D-isomerase / glutathione transferase: HPGDS; glutathione S-transferase kappa 1: GSTK1.
* Bromobenzene-3,4-oxide => Bromobenzene-3,4-dihydrodiol. Bromobenzene-3,4-oxide + H2O <=> Bromobenzene-3,4-dihydrodiol (R07071, EC 3.3.2.9). Catalysed by microsomal epoxide hydrolase: EPHX1, 137853761.
* Bromobenzene-2,3-oxide => 2,3-Dihydro-2-S-glutathionyl-3-hydroxy bromobenzene. Bromobenzene-2,3-oxide + Glutathione <=> 2,3-Dihydro-2-S-glutathionyl-3-hydroxy bromobenzene (R07070, EC 2.5.1.18). Catalysed by prostaglandin-H2 D-isomerase / glutathione transferase: HPGDS; glutathione S-transferase kappa 1: GSTK1.
* Bromobenzene-2,3-oxide => Bromobenzene-2,3-dihydrodiol. Bromobenzene-2,3-oxide + H2O <=> Bromobenzene-2,3-dihydrodiol (R07072, EC 3.3.2.9). Catalysed by microsomal epoxide hydrolase: EPHX1, 137853761.
* Benzo[a]pyrene => Benzo[a]pyrene-4,5-oxide + Benzo[a]pyrene-9,10-oxide + Benzo[a]pyrene-7,8-oxide. Benzo[a]pyrene + NADPH + Oxygen + H+ <=> Benzo[a]pyrene-9,10-oxide + NADP+ + H2O (R07079, EC 1.14.14.1). Catalysed by cytochrome P450 family 1 subfamily B1: CYP1B1 (137853733).
* Benzo[a]pyrene-7,8-oxide => Benzo[a]pyrene-7,8-dihydrodiol. Benzo[a]pyrene-7,8-oxide + H2O <=> Benzo[a]pyrene-7,8-dihydrodiol (R07082, EC 3.3.2.9). Catalysed by microsomal epoxide hydrolase: EPHX1, 137853761.
* Benzo[a]pyrene-7,8-dihydrodiol => 7,8-Dihydro-7-hydroxy-8-S-glutathionyl-benzo[a]pyrene. Benzo[a]pyrene-7,8-dihydrodiol + Glutathione <=> 7,8-Dihydro-7-hydroxy-8-S-glutathionyl-benzo[a]pyrene + H2O (R07084, EC 2.5.1.18). Catalysed by prostaglandin-H2 D-isomerase / glutathione transferase: HPGDS; glutathione S-transferase kappa 1: GSTK1.
* Benzo[a]pyrene-7,8-dihydrodiol => Benzo[a]pyrene-7,8-dihydrodiol-9,10-oxide. Benzo[a]pyrene-7,8-dihydrodiol + NADPH + Oxygen + H+ <=> Benzo[a]pyrene-7,8-dihydrodiol-9,10-oxide + NADP+ + H2O (R07085, EC 1.14.14.1). Catalysed by cytochrome P450 family 1 subfamily B1: CYP1B1.
* 9-Hydroxybenzo[a]pyrene => 9-Hydroxybenzo[a]pyrene-4,5-oxide. 9-Hydroxybenzo[a]pyrene + NADPH + Oxygen + H+ <=> 9-Hydroxybenzo[a]pyrene-4,5-oxide + NADP+ + H2O (R07087, EC 1.14.14.1). Catalysed by cytochrome P450 family 1 subfamily B1: CYP1B1.
* Benzo[a]pyrene-4,5-oxide => 4,5-Dihydro-4-hydroxy-5-S-glutathionyl-benzo[a]pyrene. Benzo[a]pyrene-4,5-oxide + Glutathione <=> 4,5-Dihydro-4-hydroxy-5-S-glutathionyl-benzo[a]pyrene (R07083, EC 2.5.1.18). Catalysed by prostaglandin-H2 D-isomerase / glutathione transferase: HPGDS; glutathione S-transferase kappa 1: GSTK1.
* Benzo[a]pyrene => Benzo[a]pyrene-4,5-oxide + Benzo[a]pyrene-9,10-oxide + Benzo[a]pyrene-7,8-oxide. Benzo[a]pyrene + NADPH + Oxygen + H+ <=> Benzo[a]pyrene-7,8-oxide + NADP+ + H2O (R07080, EC 1.14.14.1). Catalysed by cytochrome P450 family 1 subfamily B1: CYP1B1.
* Benzo[a]pyrene => Benzo[a]pyrene-4,5-oxide + Benzo[a]pyrene-9,10-oxide + Benzo[a]pyrene-7,8-oxide. Benzo[a]pyrene + NADPH + Oxygen + H+ <=> Benzo[a]pyrene-4,5-oxide + NADP+ + H2O (R07081, EC 1.14.14.1). Catalysed by cytochrome P450 family 1 subfamily B1: CYP1B1.
* 2,2-Dichloroacetaldehyde => S-(2,2-Dichloro-1-hydroxy)ethyl glutathione. 2,2-Dichloroacetaldehyde + Glutathione <=> S-(2,2-Dichloro-1-hydroxy)ethyl glutathione (R07091, EC 2.5.1.18). Catalysed by prostaglandin-H2 D-isomerase / glutathione transferase: HPGDS; glutathione S-transferase kappa 1: GSTK1.
* 1,1-Dichloroethylene epoxide => 2-(S-Glutathionyl)acetyl chloride. 1,1-Dichloroethylene epoxide + Glutathione <=> 2-(S-Glutathionyl)acetyl chloride + Hydrochloric acid (R07092, EC 2.5.1.18). Catalysed by prostaglandin-H2 D-isomerase / glutathione transferase: HPGDS; glutathione S-transferase kappa 1: GSTK1.
* 2-(S-Glutathionyl)acetyl chloride => 2-(S-Glutathionyl)acetyl glutathione. 2-(S-Glutathionyl)acetyl chloride + Glutathione <=> 2-(S-Glutathionyl)acetyl glutathione + Hydrochloric acid (R07094, EC 2.5.1.18). Catalysed by prostaglandin-H2 D-isomerase / glutathione transferase: HPGDS; glutathione S-transferase kappa 1: GSTK1.
* Chloroacetyl chloride => S-(2-Chloroacetyl)glutathione. Chloroacetyl chloride + Glutathione <=> S-(2-Chloroacetyl)glutathione + Hydrochloric acid (R07093, EC 2.5.1.18). Catalysed by prostaglandin-H2 D-isomerase / glutathione transferase: HPGDS; glutathione S-transferase kappa 1: GSTK1.
* Chloral hydrate => Trichloroethanol. Chloral hydrate + NADH + H+ <=> Trichloroethanol + NAD+ + H2O (R07105, EC 1.1.1.1). Catalysed by S-(hydroxymethyl)glutathione dehydrogenase / alcohol dehydrogenase: 137856419.
* Trichloroethene => S-(1,2-Dichlorovinyl)glutathione. Trichloroethene + Glutathione <=> S-(1,2-Dichlorovinyl)glutathione + Hydrochloric acid (R07100, EC 2.5.1.18). Catalysed by prostaglandin-H2 D-isomerase / glutathione transferase: HPGDS; glutathione S-transferase kappa 1: GSTK1.
* 2-Bromoacetaldehyde => S-(Formylmethyl)glutathione. 2-Bromoacetaldehyde + Glutathione <=> S-(Formylmethyl)glutathione + Hydrobromic acid (R07116, EC 2.5.1.18). Catalysed by prostaglandin-H2 D-isomerase / glutathione transferase: HPGDS; glutathione S-transferase kappa 1: GSTK1.
* 1,2-Dibromoethane => Glutathione episulfonium ion. 1,2-Dibromoethane + Glutathione + H+ <=> Glutathione episulfonium ion + 2 Hydrobromic acid (R07113, EC 2.5.1.18). Catalysed by prostaglandin-H2 D-isomerase / glutathione transferase: HPGDS; glutathione S-transferase kappa 1: GSTK1.
* Aflatoxin B1-exo-8,9-epoxide => Aflatoxin B1exo-8,9-epoxide-GSH. Aflatoxin B1-exo-8,9-epoxide + Glutathione <=> Aflatoxin B1exo-8,9-epoxide-GSH (R09409, EC 2.5.1.18). Catalysed by prostaglandin-H2 D-isomerase / glutathione transferase: HPGDS; glutathione S-transferase kappa 1: GSTK1.
* Aflatoxin B1-exo-8,9-epoxide => Aflatoxin B1 diol. Aflatoxin B1-exo-8,9-epoxide + H2O <=> Aflatoxin B1 diol (R09410, EC 3.3.2.9). Catalysed by microsomal epoxide hydrolase: EPHX1, 137853761.
* Aflatoxin B1 dialdehyde <=> 1,2,3,4-Tetrahydro-alpha,7-dihydroxy-beta-(hydroxymethyl)-9-methoxy-3,4-dioxocyclopenta[c][1]benzopyran-6-propanal (R09412). Catalysed by aflatoxin B1 aldehyde reductase: 137843394.
* 1,2,3,4-Tetrahydro-alpha,7-dihydroxy-beta-(hydroxymethyl)-9-methoxy-3,4-dioxocyclopenta[c][1]benzopyran-6-propanal <=> 6-[2,3-Dihydroxy-1-(hydroxymethyl)propyl]-1,2-dihydro-7-hydroxy-9-methoxy-cyclopenta[c][1]benzopyran-3,4-dione (R09414). Catalysed by aflatoxin B1 aldehyde reductase: 137843394.
* Aflatoxin B1 dialdehyde <=> alpha-(1,2-Dihydroxyethyl)-1,2,3,4-tetrahydro-7-hydroxy-9-methoxy-3,4-dioxocyclopenta[c][1]benzopyran-6-acetaldehyde (R09413). Catalysed by aflatoxin B1 aldehyde reductase: 137843394.
* alpha-(1,2-Dihydroxyethyl)-1,2,3,4-tetrahydro-7-hydroxy-9-methoxy-3,4-dioxocyclopenta[c][1]benzopyran-6-acetaldehyde <=> 6-[2,3-Dihydroxy-1-(hydroxymethyl)propyl]-1,2-dihydro-7-hydroxy-9-methoxy-cyclopenta[c][1]benzopyran-3,4-dione (R09415). Catalysed by aflatoxin B1 aldehyde reductase: 137843394.
* 7,12-Dimethylbenz[a]anthracene => 1a,11b-Dihydro-4,9-dimethylbenz[a]anthra[3,4-b]oxirene. 7,12-Dimethylbenz[a]anthracene + Oxygen + NADPH + H+ <=> 1a,11b-Dihydro-4,9-dimethylbenz[a]anthra[3,4-b]oxirene + H2O + NADP+ (R09416, EC 1.14.14.1). Catalysed by cytochrome P450 family 1 subfamily B1: CYP1B1.
* 1a,11b-Dihydro-4,9-dimethylbenz[a]anthra[3,4-b]oxirene => trans-3,4-Dihydro-3,4-dihydroxy-7,12-dimethylbenz[a]anthracene. 1a,11b-Dihydro-4,9-dimethylbenz[a]anthra[3,4-b]oxirene + H2O <=> trans-3,4-Dihydro-3,4-dihydroxy-7,12-dimethylbenz[a]anthracene (R09417, EC 3.3.2.9). Catalysed by microsomal epoxide hydrolase: EPHX1, 137853761.
* trans-3,4-Dihydro-3,4-dihydroxy-7,12-dimethylbenz[a]anthracene => (1aalpha,2beta,3alpha,11calpha)-1a,2,3,11c-Tetrahydro-6,11-dimethylbenzo[6,7]phenanthro[3,4-b]oxirene-2,3-diol. trans-3,4-Dihydro-3,4-dihydroxy-7,12-dimethylbenz[a]anthracene + Oxygen + NADPH + H+ <=> (1aalpha,2beta,3alpha,11calpha)-1a,2,3,11c-Tetrahydro-6,11-dimethylbenzo[6,7]phenanthro[3,4-b]oxirene-2,3-diol + H2O + NADP+ (R09418, EC 1.14.14.1). Catalysed by cytochrome P450 family 1 subfamily B1: CYP1B1.
* 4-(N-Nitrosomethylamino)-1-(3-pyridyl)-1-butanone => 4-(Methylnitrosamino)-1-(3-pyridyl)-1-butanol. 4-(N-Nitrosomethylamino)-1-(3-pyridyl)-1-butanone + NADPH + H+ <=> 4-(Methylnitrosamino)-1-(3-pyridyl)-1-butanol + NADP+ (R09420, EC 1.1.1.146, 1.1.1.184). Catalysed by carbonyl reductase 1: 137859428; corticosteroid 11-beta-dehydrogenase isozyme 1: 137843903, 137843904, HSD11B1L (137845018).
* 7,12-Dimethylbenz[a]anthracene => 7,12-Dimethylbenz[a]anthracene 5,6-oxide. 7,12-Dimethylbenz[a]anthracene + Oxygen + NADPH + H+ <=> 7,12-Dimethylbenz[a]anthracene 5,6-oxide + H2O + NADP+ (R09442, EC 1.14.14.1). Catalysed by cytochrome P450 family 1 subfamily B1: CYP1B1.
* 7,12-Dimethylbenz[a]anthracene 5,6-oxide => trans-5,6-Dihydro-5,6-dihydroxy-7,12-dimethylbenz[a]anthracene. 7,12-Dimethylbenz[a]anthracene 5,6-oxide + H2O <=> trans-5,6-Dihydro-5,6-dihydroxy-7,12-dimethylbenz[a]anthracene (R09443, EC 3.3.2.9). Catalysed by microsomal epoxide hydrolase: EPHX1, 137853761.

Name of this pathway: Metabolism of xenobiotics by cytochrome P450 - Anas acuta (northern pintail)
KEGG pathway aacu00980
Class: Metabolism > Xenobiotics biodegradation and metabolism
